# Vesicle trafficking > SNARE target membrane recognition and fusion complexes > Qa-type SNARE components > SYP3-group protein

Organism: Chondrus crispus
Source: MapMan bin assignment (Mercator4 X4, Ensembl Plants 39)

Genes assigned to this bin (1):
- CHC_T00009015001 (Syntaxin)

Identifier: 22.8.1.3
Parent bin: Vesicle trafficking > SNARE target membrane recognition and fusion complexes > Qa-type SNARE components
